A KEGG organism pathway
Organism: Solimonas sp. K1W22B-7 (Prokaryotes > Bacteria > other Gammaproteobacteria > Solimonas)
Derived from the reference map by orthology, which does not show that the pathway is active here.
Only part of this genome's gene assignments is listed here.

Reactions:
Carbamoyl phosphate => N-Carbamoyl-L-aspartate. Carbamoyl phosphate + L-Aspartate <=> Orthophosphate + N-Carbamoyl-L-aspartate (R01397, EC 2.1.3.2). Catalysed by aspartate carbamoyltransferase catalytic subunit: D0B54_14655.
UMP => Uridine. UMP + H2O <=> Uridine + Orthophosphate (R00963, EC 3.1.3.5). Catalysed by 5'/3'-nucleotidase: surE (D0B54_10040).
Uridine <=> Uracil. Uridine + Orthophosphate <=> Uracil + alpha-D-Ribose 1-phosphate (R01876, EC 2.4.2.2). Catalysed by purine/pyrimidine-nucleoside phosphorylase: D0B54_23365.
dUMP => Deoxyuridine. dUMP + H2O <=> Deoxyuridine + Orthophosphate (R02102, EC 3.1.3.5). Catalysed by 5'/3'-nucleotidase: surE.
dTMP => Thymidine. dTMP + H2O <=> Thymidine + Orthophosphate (R01569, EC 3.1.3.5). Catalysed by 5'/3'-nucleotidase: surE.
Thymidine <=> Thymine + 2-Deoxy-D-ribose 1-phosphate. Thymidine + Orthophosphate <=> Thymine + 2-Deoxy-D-ribose 1-phosphate (R01570, EC 2.4.2.2). Catalysed by purine/pyrimidine-nucleoside phosphorylase: D0B54_23365.
Cytosine <=> Cytidine. Cytidine + Orthophosphate <=> Cytosine + alpha-D-Ribose 1-phosphate (R02296, EC 2.4.2.2). Catalysed by purine/pyrimidine-nucleoside phosphorylase: D0B54_23365.
CMP => Cytidine. CMP + H2O <=> Cytidine + Orthophosphate (R00511, EC 3.1.3.5). Catalysed by 5'/3'-nucleotidase: surE.
CMP <=> CDP. ATP + CMP <=> ADP + CDP (R00512, EC 2.7.4.25). Catalysed by CMP/dCMP kinase: D0B54_12680.
dCMP => Deoxycytidine. dCMP + H2O <=> Deoxycytidine + Orthophosphate (R01664, EC 3.1.3.5). Catalysed by 5'/3'-nucleotidase: surE.
dCMP <=> dCDP. ATP + dCMP <=> ADP + dCDP (R01665, EC 2.7.4.25). Catalysed by CMP/dCMP kinase: D0B54_12680.
3'-UMP => Uridine. 3'-UMP + H2O <=> Uridine + Orthophosphate (R01877, EC 3.1.3.6). Catalysed by 5'/3'-nucleotidase: surE.
3'-CMP => Cytidine. 3'-CMP + H2O <=> Cytidine + Orthophosphate (R02370, EC 3.1.3.6). Catalysed by 5'/3'-nucleotidase: surE.

Name of this pathway: Pyrimidine metabolism - Solimonas sp. K1W22B-7
KEGG pathway sok00240
Class: Metabolism > Nucleotide metabolism
